L-threonine degradation via oxydo-reductase pathway in Chimaeribacter californicus

Class: Amino-acid degradation. Proteins placed by automatic annotation (unreviewed entries).

Sub-pathway: glycine from L-threonine
Step 1 of 2: L-threonine 3-dehydrogenase (EC 1.1.1.103). Genes: tdh (CYR55_16660, A0A2N5E0A4)
  L-threonine + NAD(+) = (2S)-2-amino-3-oxobutanoate + NADH + H(+) [RHEA:13161]
Step 2 of 2: glycine C-acetyltransferase (EC 2.3.1.29). Genes: kbl (CYR55_16655, A0A2N5E0B0)
  glycine + acetyl-CoA = (2S)-2-amino-3-oxobutanoate + CoA [RHEA:20736]
